Trehalose degradation II

Organism: Avena sativa
Source: Plant Reactome R-ASA-1119601; GO: trehalose catabolic process (GO:0005993)

Inferred computationally, by protein orthology, from the curated rice pathway; names of forms and residue numbers follow that pathway's proteins.

Parent pathway: Carbohydrate metabolism

Steps in order:

(1) alpha,alpha-trehalase
Equation: H2O + alpha,alpha'-trehalose -> 2 beta-D-glucose
Takes place in: cytosol
Catalyst: Homologues of trehalase (LOC_OS10G37660), alpha,alpha-trehalase activity (EC 3.2.1.28)
Where:
  beta-D-glucose = D-glucopyranose
  Homologues of trehalase (LOC_OS10G37660) = any of AVESA.00001b.r3.1Cg0001399, AVESA.00001b.r3.1Dg0000738
Followed by: step 2

(2) Glucokinase
Equation: beta-D-glucose + ATP -> beta-D-glucose-6-phosphate + ADP + H+
Takes place in: cytosol
Catalyst: Homologues of LOC_Os07g09890, glucokinase activity (EC 2.7.1.2)
Where:
  Homologues of LOC_Os07g09890 = any of AVESA.00001b.r3.2Ag0002357, AVESA.00001b.r3.2Cg0003067

Participating genes (4): AVESA.00001b.r3.1Cg0001399, AVESA.00001b.r3.1Dg0000738, AVESA.00001b.r3.2Ag0002357, AVESA.00001b.r3.2Cg0003067